Organism: Schrenkiella parvula
Source: MapMan bin assignment (PLAZA 5.0)

Genes assigned to this bin (3):
- Sp3g30220
- Sp4g02970
- Sp7g28600

MapMan bin: Protein biosynthesis > organelle machinery > translation initiation > initiation factor (IF-3)
Identifier: 17.7.3.4
Parent bin: Protein biosynthesis > organelle machinery > translation initiation
